Gut microbiome atlas model msp_0518: Pentose and glucuronate interconversions
Organism: unclassified Coriobacteriia (metagenomic species pangenome msp_0518)
8 reactions.
The model file names no subsystems; reactions are grouped by the subsystem or pathway that their identifiers have in BiGG, VMH, KEGG or MetaCyc, so a group may be only a fragment of its pathway.

- UTP + Glucose-1-phosphate ⇌ PPi + UDP-glucose in the cytosol. UTP:alpha-D-glucose-1-phosphate uridylyltransferase (EC 2.7.7.9), no gene assigned.
- NADH + H+ + 2,5-Diketo-3-deoxy-D-gluconate → NAD + 2-keto-3-deoxygluconate in the cytosol. 2-Dehydro-3-deoxy-D-gluconate:NAD+ 5-oxidoreductase (EC 1.1.1.125, 1.1.1.127), no gene assigned.
- ATP + D-Lyxulose → ADP + D-Xylulose5-phosphate in the cytosol. ATP:D-xylulose 5-phosphotransferase (EC 2.7.1.17), no gene assigned.
- NADH + H+ + L-Arabinose → NAD + L-Lyxitol in the cytosol. L-Arabitol:NAD+ 1-oxidoreductase (EC 1.1.1.21), no gene assigned.
- NADPH + H+ + L-Arabinose → NADP + L-Lyxitol in the cytosol. L-Arabitol:NADP+ 1-oxidoreductase (EC 1.1.1.21), no gene assigned.
- L-Xylulose 1-phosphate → Glycerone-phosphate + Glycolaldehyde in the cytosol. L-Xylulose 1-phosphate lactaldehyde-lyase (EC 4.1.2.19), no gene assigned.
- D-Mannonate → H2O + 2-keto-3-deoxygluconate in the cytosol. D-mannonate hydro-lyase (EC 4.2.1.8), no gene assigned.
- H2O + Glucuronide → Alcohol + Glucuronate in the cytosol. beta-D-Glucuronoside glucuronosohydrolase (EC 3.2.1.31), no gene assigned.